Organism: Hyella patelloides LEGE 07179. Proteins placed by automatic annotation (unreviewed entries).

Other members. Genes: shc (H1P_2500008, A0A563VS53)

Pathway: hopanoid biosynthesis (secondary metabolite biosynthesis) in Hyella patelloides LEGE 07179.
